One subsystem of EMBL GEMs Cyclobacterium qasimii M12 11B, a genome-scale metabolic model of Cyclobacterium qasimii M12 11B: 3 reactions and 4 genes.
The model file names no subsystems; reactions are grouped by the subsystem or pathway that their identifiers have in BiGG, VMH, KEGG or MetaCyc, so a group may be only a fragment of its pathway.

- Nicotinamide adenine dinucleotide + R Acetoin -> H+ + Nicotinamide adenine dinucleotide - reduced + Diacetyl in the cytosol. Acetoin dehydrogenase (EC 1.1.1.303), encoded by WP_020890033.1.
- Nicotinamide adenine dinucleotide phosphate + R Acetoin -> H+ + Nicotinamide adenine dinucleotide phosphate - reduced + Diacetyl in the cytosol. Acetoin dehydrogenase, encoded by WP_020890033.1.
- CO2 + H2O <-> H+ + Bicarbonate in the cytosol. HCO3 equilibration reaction (EC 4.2.1.1), encoded by WP_020890055.1 or WP_020890056.1 or WP_040414555.1 (can also be spontaneous).

Genes: WP_020890033.1, WP_020890055.1, WP_020890056.1, WP_040414555.1

Subsystem: Butanoate metabolism